Glycerophospholipid metabolism - Parasphingopyxis algicola
KEGG pathway palg00564
Organism: Parasphingopyxis algicola (Prokaryotes > Bacteria > Alphaproteobacteria > Parasphingopyxis)
Genes are placed on KEGG's reference pathway by orthology. The organism may not use every step.
Class: Metabolism > Lipid metabolism

[Phosphatidylethanolamine (PE) biosynthesis, PA => PS => PE (module M00093, complete in this genome)]
(1) Phosphatidate => CDP-diacylglycerol. CTP + Phosphatidate <=> Diphosphate + CDP-diacylglycerol (R01799, EC 2.7.7.41). Catalysed by phosphatidate cytidylyltransferase: HFP57_03315.
(2) CDP-diacylglycerol => Phosphatidylserine. CDP-diacylglycerol + L-Serine <=> CMP + Phosphatidylserine (R01800, EC 2.7.8.8). Catalysed by CDP-diacylglycerol---serine O-phosphatidyltransferase: pssA (HFP57_03280).
(3) Phosphatidylserine => Phosphatidylethanolamine. Phosphatidylserine <=> Phosphatidylethanolamine + CO2 (R02055, EC 4.1.1.65). Catalysed by phosphatidylserine decarboxylase: HFP57_03275.

[Further reactions]
* sn-Glycero-3-phosphocholine => sn-Glycerol 3-phosphate + Choline. sn-Glycero-3-phosphocholine + H2O <=> Choline + sn-Glycerol 3-phosphate (R01030, EC 3.1.4.46). Catalysed by glycerophosphoryl diester phosphodiesterase: HFP57_08055.
* sn-Glycerol 3-phosphate <=> Glycerone phosphate. sn-Glycerol 3-phosphate + NAD+ <=> Glycerone phosphate + NADH + H+ (R00842, EC 1.1.1.94). Catalysed by glycerol-3-phosphate dehydrogenase (NAD(P)+): HFP57_12080.
* 1-Acyl-sn-glycerol 3-phosphate => Phosphatidate. Phosphatidate + CoA <=> 1-Acyl-sn-glycerol 3-phosphate + Acyl-CoA (R02241, EC 2.3.1.51). Catalysed by 1-acyl-sn-glycerol-3-phosphate acyltransferase: HFP57_11680.
* sn-Glycerol 3-phosphate <=> Glycerone phosphate. sn-Glycerol 3-phosphate + NADP+ <=> Glycerone phosphate + NADPH + H+ (R00844, EC 1.1.1.94). Catalysed by glycerol-3-phosphate dehydrogenase (NAD(P)+): HFP57_12080.
* sn-Glycerol 3-phosphate <=> Glycerone phosphate. sn-Glycerol 3-phosphate + FAD <=> Glycerone phosphate + FADH2 (R00848, EC 1.1.5.3). Catalysed by glycerol-3-phosphate dehydrogenase subunit C: HFP57_13100.
* sn-Glycerol 3-phosphate => 1-Acyl-sn-glycerol 3-phosphate. Acyl phosphate + sn-Glycerol 3-phosphate <=> 1-Acyl-sn-glycerol 3-phosphate + Orthophosphate (R12241, EC 2.3.1.275). Catalysed by acyl phosphate:glycerol-3-phosphate acyltransferase: plsY (HFP57_04965).
* sn-Glycero-3-phosphoethanolamine => Ethanolamine + sn-Glycerol 3-phosphate. sn-Glycero-3-phosphoethanolamine + H2O <=> Ethanolamine + sn-Glycerol 3-phosphate (R01470, EC 3.1.4.46). Catalysed by glycerophosphoryl diester phosphodiesterase: HFP57_08055.
* CDP-diacylglycerol => Phosphatidylglycerophosphate. CDP-diacylglycerol + sn-Glycerol 3-phosphate <=> CMP + Phosphatidylglycerophosphate (R01801, EC 2.7.8.5). Catalysed by CDP-diacylglycerol---glycerol-3-phosphate 3-phosphatidyltransferase: pgsA (HFP57_06175).
* Phosphatidylglycerol => Cardiolipin. 2 Phosphatidylglycerol <=> Cardiolipin + Glycerol (R07390, EC 2.7.8.-). Catalysed by cardiolipin synthase A/B: HFP57_14740.

[Other genes on the map]
* HFP57_05350: alpha/beta hydrolase [K01048; EC 3.1.1.5]

[Modules complete in this genome]
* Phosphatidylethanolamine (PE) biosynthesis, PA => PS => PE (M00093)
